# ABC transporters - Xylanibacter ruminicola
KEGG pathway pru02010
Organism: Xylanibacter ruminicola (Prokaryotes > Bacteria > Bacteroidota > Xylanibacter)
Projected from a reference pathway through KEGG orthologs, so not all of it need apply to this organism.
Class: Environmental Information Processing > Membrane transport

Interactions and regulation (reference wiring, genes placed by orthology)
- Spermidine/Putrescine is linked to PRU_2731 [potD] (relation type not given).
- Lipoprotein is linked to the complex of PRU_0052 [lolD] + PRU_1301 [lolC_E_F]/PRU_2292 [lolC_E_F] (relation type not given).
- L-Arginine/L-Lysine/L-Histidine is linked to PRU_1636 [artQ] (relation type not given).
- Lipopolysaccharide is linked to the complex of PRU_0027 [lptB] + PRU_0844 [lptG] + PRU_1912 [lptF] (relation type not given).
- Phospholipid is linked to the complex of PRU_0025 [mlaF] + PRU_0026 [mlaE] + PRU_1284 [mlaD] (relation type not given).

Genes
- PRU_2731: putative polyamine ABC transporter, periplasmic polyamine-binding protein [K11069]
- PRU_1284: Mce-like protein [K02067]
- PRU_0026: putative membrane protein [K02066]
- PRU_0025: ABC transporter, ATP-binding protein [K02065]
- PRU_1636: amino acid ABC transporter, ATP-binding protein/permease protein, His/Glu/Gln/Arg/opine family [K17077, K23059, K23060; EC 7.4.2.1]
- PRU_1301: putative ABC transporter, permease protein [K09808]
- PRU_2292: putative permease [K09808]
- PRU_0052: ABC transporter, ATP-binding protein [K09810; EC 7.6.2.-]
- PRU_1912: putative membrane protein [K07091]
- PRU_0844: putative membrane protein [K11720]
- PRU_0027: ABC transporter, ATP-binding protein [K06861; EC 7.5.2.5]
- ftsX (PRU_1835): cell division protein FtsX [K09811]
- PRU_0481: ABC transporter, ATP-binding protein [K09812]
- msbA (PRU_2913): lipid A export permease/ATP-binding protein [K11085; EC 7.5.2.6]
